Organism: Carica papaya
Source: MapMan bin assignment (PLAZA 5.0)

Genes assigned to this bin (1):
- Cpa.g.sc282.2

MapMan bin: RNA biosynthesis > RNA polymerase II-dependent transcription > transcription elongation > ELONGATOR transcription elongation complex > component ELP5
Identifier: 15.3.5.2.5
Parent bin: RNA biosynthesis > RNA polymerase II-dependent transcription > transcription elongation > ELONGATOR transcription elongation complex
